# RNA processing > organelle machinery > plastidial mRNA stabilisation

Organism: Arabidopsis thaliana
Source: MapMan bin assignment (PLAZA 5.0)

RNA processing > organelle machinery > plastidial mRNA stabilisation > ribonucleoprotein (CP29) (2):
- AT2G37220 (RNA-binding (RRM/RBD/RNP motifs) family protein)
- CP29 (chloroplast RNA-binding protein 29)

RNA processing > organelle machinery > plastidial mRNA stabilisation > ribonucleoprotein (CP31) (2):
CP31B, RBP31

RNA processing > organelle machinery > plastidial mRNA stabilisation > ribonucleoprotein (CP33a) (1):
- CP33 (chloroplast RNA-binding protein 33)

RNA processing > organelle machinery > plastidial mRNA stabilisation > ribonucleoprotein (CP33b) (1):
AT2G35410

Identifier: 16.11.2
Parent bin: RNA processing > organelle machinery
Child terms with annotated genes: RNA processing > organelle machinery > plastidial mRNA stabilisation > ribonucleoprotein (CP29) (2); RNA processing > organelle machinery > plastidial mRNA stabilisation > ribonucleoprotein (CP31) (2); RNA processing > organelle machinery > plastidial mRNA stabilisation > ribonucleoprotein (CP33a) (1); RNA processing > organelle machinery > plastidial mRNA stabilisation > ribonucleoprotein (CP33b) (1)
